# RNA processing > pre-mRNA splicing > U2-type-intron-specific major spliceosome > U1 small nuclear ribonucleoprotein particle (snRNP) > accessory protein activities > pre-mRNA-processing protein (PRP40C)

Organism: Dioscorea dumetorum
Source: MapMan bin assignment (PLAZA 5.0)

Genes assigned to this bin (2):
- DDU469G0182
- DDU287G0007

Identifier: 16.2.1.1.5.5
Parent bin: RNA processing > pre-mRNA splicing > U2-type-intron-specific major spliceosome > U1 small nuclear ribonucleoprotein particle (snRNP) > accessory protein activities
